Organism: Dioscorea dumetorum
Source: MapMan bin assignment (PLAZA 5.0)

Genes assigned to this bin (44):
DDU032G0021, DDU049G0448, DDU059G0388, DDU059G0429, DDU165G0030, DDU190G0015, DDU205G0015, DDU245G0001, DDU254G0006, DDU256G0038, DDU256G0676, DDU272G0265, DDU272G0307, DDU273G0118, DDU273G0287, DDU274G0246, DDU341G0014, DDU467G0006, DDU524G0076, DDU526G0093, DDU526G0100, DDU526G0127, DDU550G0437, DDU556G0793, DDU556G0918,
DDU556G1054, DDU556G1096, DDU556G1374, DDU565G0097, DDU612G0032, DDU613G0475, DDU637G0128, DDU681G0026, DDU681G0035, DDU681G0196, DDU689G0325, DDU694G0011, DDU775G0022, DDU775G0202, DDU775G0352, DDU792G0001, DDU792G0004, DDU850G0004, DDU879G0165

MapMan bin: Solute transport > primary active transport > ABC superfamily > ABC1 family > subfamily ABCB transporter
Identifier: 24.1.3.1.1
Parent bin: Solute transport > primary active transport > ABC superfamily > ABC1 family
